Fatty acid biosynthesis in Slackia piriformis YIT 12062

Class: Lipid metabolism. Proteins placed by automatic annotation (unreviewed entries).

Member: 3-oxoacyl-[acyl-carrier-protein] reductase (EC 1.1.1.100). Genes: HMPREF9451_01195 (K0Z8I5)
  a (3R)-hydroxyacyl-[ACP] + NADP(+) = a 3-oxoacyl-[ACP] + NADPH + H(+) [RHEA:17397]
Member: beta-ketoacyl-[acyl-carrier-protein] synthase I (EC 2.3.1.41); beta-ketoacyl-[acyl-carrier-protein] synthase II (EC 2.3.1.179). Genes: HMPREF9451_01194 (K0YW36)
  a fatty acyl-[ACP] + malonyl-[ACP] + H(+) = a 3-oxoacyl-[ACP] + holo-[ACP] + CO2 [RHEA:22836]
  (9Z)-hexadecenoyl-[ACP] + malonyl-[ACP] + H(+) = 3-oxo-(11Z)-octadecenoyl-[ACP] + holo-[ACP] + CO2 [RHEA:55040]
Other members. Genes: HMPREF9451_01176 (K0YJR1), acpP (HMPREF9451_01198, K0YKB5)
